Organism: Microbotryum silenes-dioicae. Proteins placed by automatic annotation (unreviewed entries).

Other members. Genes: BQ5605_C001g00918 (BQ5605_C001G00918, A0A2X0M8Z4), BQ5605_C023g09636 (BQ5605_C023G09636, A0A2X0ML69)

Pathway: protein neddylation (protein modification) in Microbotryum silenes-dioicae.
